TCA cycle in Haematobacter massiliensis CCUG 47968
Subsystem of EMBL GEMs Haematobacter massiliensis CCUG 47968, a genome-scale metabolic model of Haematobacter massiliensis CCUG 47968. It holds 3 reactions and 4 genes.
The model file names no subsystems; reactions are grouped by the subsystem or pathway that their identifiers have in BiGG, VMH, KEGG or MetaCyc, so a group may be only a fragment of its pathway.

- ATP + Bicarbonate + Pyruvate -> ADP + H+ + Oxaloacetate + Phosphate in the cytosol. Pyruvate carboxylase (EC 6.4.1.1), encoded by WP_035709108.1 or WP_084684099.1.
- NAD+ + Dihydrolipoamide -> H+ + NADH + Lipoamide in the cytosol. Pyruvate dehydrogenase (dihydrolipoamide dehydrogenase) reversible (EC 1.8.1.4), encoded by WP_035707925.1.
- 2-Oxoglutarate + H+ + Lipoamide <-> CO2 + S Succinyldihydrolipoamide in the cytosol. Oxoglutarate dehydrogenase (lipoamide) (EC 1.2.4.2), encoded by WP_035707932.1.